1,4-dihydroxy-2-naphthoate biosynthesis in Isosphaera pallida ATCC 43644

Class: Quinol/quinone metabolism. Proteins placed by automatic annotation (unreviewed entries).

Other members. Genes: Isop_1294 (E8QWI8)
